L-serine biosynthesis in Kribbella antibiotica

Class: Amino-acid biosynthesis. Proteins placed by automatic annotation (unreviewed entries).

Sub-pathway: L-serine from 3-phospho-D-glycerate
Step 1 of 3: phosphoglycerate dehydrogenase (EC 1.1.1.95); 2-oxoglutarate reductase (EC 1.1.1.399). Genes: E1263_27045 (A0A4R4Z8F7)
  (2R)-3-phosphoglycerate + NAD(+) = 3-phosphooxypyruvate + NADH + H(+) [RHEA:12641]
  (R)-2-hydroxyglutarate + NAD(+) = 2-oxoglutarate + NADH + H(+) [RHEA:49612]
Step 2 of 3: phosphoserine transaminase (EC 2.6.1.52). Genes: serC (E1263_37555, A0A4R4YQW4)
  O-phospho-L-serine + 2-oxoglutarate = 3-phosphooxypyruvate + L-glutamate [RHEA:14329]
  4-(phosphooxy)-L-threonine + 2-oxoglutarate = (R)-3-hydroxy-2-oxo-4-phosphooxybutanoate + L-glutamate [RHEA:16573]
Step 3 of 3: phosphoserine phosphatase (EC 3.1.3.3). Genes: serB (E1263_26245, A0A4R4ZB76)
  O-phospho-D-serine + H2O = D-serine + phosphate [RHEA:24873]
  O-phospho-L-serine + H2O = L-serine + phosphate [RHEA:21208]
